Organism: Paranoxybacillus vitaminiphilus. Proteins placed by automatic annotation (unreviewed entries).

Sub-pathway: IMP from hypoxanthine
Step 1 of 1: hypoxanthine phosphoribosyltransferase (EC 2.4.2.8). Genes: B0I26_11815 (A0A327Y984)
  GMP + diphosphate = guanine + 5-phospho-alpha-D-ribose 1-diphosphate [RHEA:25424]
  IMP + diphosphate = hypoxanthine + 5-phospho-alpha-D-ribose 1-diphosphate [RHEA:17973]

Pathway: IMP biosynthesis via salvage pathway (purine metabolism) in Paranoxybacillus vitaminiphilus.
